One subsystem of 698960.3 (emmamglass/Gardnerella_Pangenome), a genome-scale metabolic model of Gardnerella greenwoodii 00703Dmash: 3 reactions and 4 genes.
The model file names no subsystems; reactions are grouped by the subsystem or pathway that their identifiers have in BiGG, VMH, KEGG or MetaCyc, so a group may be only a fragment of its pathway.
Identifiers like bbf:BBB_0459 are KEGG genes, often of other species, which seem to stand in for this genome's matching genes.

- LacCer + H2O <-> alpha-D-Galactose + Glucocerebroside in the cytosol. R06099 (EC 3.2.1.23), encoded by bbf:BBB_0459 or bbp:BBPR_0482.
- Sulfatide + H2O <-> Cerebroside + Sulfate + H+ in the cytosol. Sulfatide sulfohydrolase (EC 3.1.6.1, 3.1.6.8), encoded by vir:X953_15095.
- 5-acetamido-3,5-dideoxy-D-glycero-beta-D-galacto-non-2-ulopyranosonate + Cerebroside <-> GM4 + H2O in the cytosol. Acylneuraminyl hydrolase (EC 3.2.1.18), encoded by gvh:HMPREF9231_0063.

Subsystem: Sphingolipid metabolism